Organism: Nocardiopsis gilva YIM 90087. Proteins placed by automatic annotation (unreviewed entries).

Sub-pathway: CO(2) and NH(3) from urea (urease route)
Step 1 of 1: urease (EC 3.5.1.5). Genes: ureC (CDO52_20940, A0A223SA13)
  urea + 2 H2O + H(+) = hydrogencarbonate + 2 NH4(+) [RHEA:20557]

Pathway: urea degradation (nitrogen metabolism) in Nocardiopsis gilva YIM 90087.
